Organism: Panicum hallii
Source: MapMan bin assignment (PLAZA 5.0)

Subgroup 1 (8):
Pahal.4G041600, Pahal.1G045400, Pahal.1G037300, Pahal.4G035400, Pahal.1G040500, Pahal.1G357500, Pahal.1G045500, Pahal.1G357700

E1 (4):
Pahal.2G498900, Pahal.3G002100, Pahal.8G002600, Pahal.9G500700

E2 (16):
Pahal.2G036700, Pahal.2G226200, Pahal.3G182600, Pahal.3G511900, Pahal.4G056500, Pahal.4G056700, Pahal.4G295600, Pahal.5G034700, Pahal.5G210800, Pahal.5G501700, Pahal.9G056800, Pahal.9G134900, Pahal.9G233700, Pahal.9G490900, Pahal.9G519700, Pahal.9G604500

E3 activities (279):
Pahal.9G528000, Pahal.1G354900, Pahal.6G201100, Pahal.4G086900, Pahal.7G345300, Pahal.3G120900, Pahal.3G502000, Pahal.8G264900, Pahal.5G396500, Pahal.1G385900, Pahal.2G361700, Pahal.1G260300, Pahal.7G272000, Pahal.5G482600, Pahal.4G011800, Pahal.1G106700, Pahal.9G442300, Pahal.1G364700, Pahal.6G220800, Pahal.3G123500, Pahal.3G314000, Pahal.9G162400, Pahal.5G066500, Pahal.7G263966, Pahal.3G131500,
Pahal.5G054800, Pahal.9G162300, Pahal.5G146200, Pahal.2G262600, Pahal.3G205900, Pahal.7G315100, Pahal.6G286500, Pahal.3G138500, Pahal.6G256800, Pahal.1G348300, Pahal.1G351500, Pahal.3G413300, Pahal.7G270900, Pahal.5G255900, Pahal.3G397500, Pahal.9G584300, Pahal.1G381800, Pahal.3G151000, Pahal.6G307000, Pahal.1G023400, Pahal.4G045500, Pahal.2G338000, Pahal.7G322300, Pahal.6G195800, Pahal.1G388200,
Pahal.4G124400, Pahal.3G412700, Pahal.9G140400, Pahal.1G276900, Pahal.4G122800, Pahal.3G089900, Pahal.1G427600, Pahal.4G121000, Pahal.1G405200, Pahal.2G097500, Pahal.7G171000, Pahal.5G020900, Pahal.3G085100, Pahal.4G005000, Pahal.4G030000, Pahal.2G103000, Pahal.1G191400, Pahal.5G168100, Pahal.6G296900, Pahal.6G248800, Pahal.2G477800, Pahal.9G200700, Pahal.6G223800, Pahal.5G456000, Pahal.8G254200,
Pahal.2G296700, Pahal.2G275000, Pahal.1G270966, Pahal.5G049700, Pahal.3G131800, Pahal.7G171200, Pahal.2G250001, Pahal.2G267200, Pahal.6G025300, Pahal.1G323900, Pahal.3G189500, Pahal.2G359100, Pahal.4G162301, Pahal.1G001400, Pahal.6G295300, Pahal.2G120800, Pahal.9G374500, Pahal.3G070600, Pahal.4G063200, Pahal.6G223500, Pahal.3G313900, Pahal.3G483401, Pahal.2G476500, Pahal.9G460900, Pahal.1G105600,
Pahal.1G391300, Pahal.4G271200, Pahal.2G371300, Pahal.5G454600, Pahal.3G037000, Pahal.1G106800, Pahal.5G122600, Pahal.1G057100, Pahal.7G259000, Pahal.7G163200, Pahal.6G084700, Pahal.3G317800, Pahal.6G043400, Pahal.5G109400, Pahal.4G359700, Pahal.2G250300, Pahal.3G100800, Pahal.2G228400, Pahal.4G122000, Pahal.9G516100, Pahal.9G481900, Pahal.6G288000, Pahal.9G059300, Pahal.4G121900, Pahal.4G267500,
Pahal.2G031100, Pahal.1G379400, Pahal.3G241100, Pahal.7G274000, Pahal.1G259000, Pahal.7G143400, Pahal.1G450900, Pahal.3G247600, Pahal.9G514000, Pahal.9G412300, Pahal.7G039000, Pahal.4G359900, Pahal.5G052300, Pahal.1G107201, Pahal.4G274600, Pahal.8G254600, Pahal.2G450600, Pahal.7G197900, Pahal.7G257600, Pahal.9G536600, Pahal.5G154401, Pahal.1G356500, Pahal.6G011500, Pahal.5G411600, Pahal.5G196800,
Pahal.1G270900, Pahal.3G289900, Pahal.1G000100, Pahal.4G123200, Pahal.1G382500, Pahal.3G092400, Pahal.3G235500, Pahal.5G519500, Pahal.7G145700, Pahal.2G381800, Pahal.6G239700, Pahal.4G321600, Pahal.9G212600, Pahal.9G603000, Pahal.1G277000, Pahal.5G519600, Pahal.4G124201, Pahal.3G244700, Pahal.9G401000, Pahal.9G546200, Pahal.7G180600, Pahal.8G224100, Pahal.2G267100, Pahal.5G353000, Pahal.3G468300,
Pahal.6G280800, Pahal.1G268700, Pahal.1G063700, Pahal.2G374100, Pahal.9G547100, Pahal.7G258700, Pahal.8G011100, Pahal.9G133900, Pahal.9G586100, Pahal.1G106300, Pahal.1G252300, Pahal.7G274250, Pahal.3G191700, Pahal.3G423200, Pahal.2G470300, Pahal.3G129300, Pahal.4G162600, Pahal.9G366200, Pahal.4G313200, Pahal.1G262100, Pahal.3G010266, Pahal.1G036300, Pahal.1G107300, Pahal.6G223900, Pahal.7G314800,
Pahal.1G100000, Pahal.5G201800, Pahal.3G180300, Pahal.8G254400, Pahal.4G266200, Pahal.4G343700, Pahal.3G080500, Pahal.3G501600, Pahal.4G298900, Pahal.1G354501, Pahal.2G345600, Pahal.2G127500, Pahal.5G104400, Pahal.1G356401, Pahal.9G473200, Pahal.1G461300, Pahal.2G296900, Pahal.6G009400, Pahal.4G296100, Pahal.3G027100, Pahal.1G346100, Pahal.5G011500, Pahal.5G059600, Pahal.9G514500, Pahal.9G135700,
Pahal.7G109800, Pahal.6G256700, Pahal.9G398000, Pahal.9G037500, Pahal.1G426000, Pahal.8G230800, Pahal.2G274900, Pahal.4G121600, Pahal.4G184300, Pahal.4G121300, Pahal.6G095100, Pahal.9G316200, Pahal.7G267500, Pahal.1G135600, Pahal.2G350700, Pahal.4G345800, Pahal.9G575400, Pahal.1G104000, Pahal.4G177100, Pahal.5G430500, Pahal.6G256900, Pahal.9G473300, Pahal.7G230600, Pahal.5G535700, Pahal.4G057000,
Pahal.7G280200, Pahal.9G465000, Pahal.3G358600, Pahal.5G078800, Pahal.3G007800, Pahal.7G006800, Pahal.3G511300, Pahal.9G558000, Pahal.9G235000, Pahal.7G340000, Pahal.9G422900, Pahal.2G180500, Pahal.1G462000, Pahal.1G279800, Pahal.2G247100, Pahal.2G310500, Pahal.7G201200, Pahal.1G276800, Pahal.5G519300, Pahal.2G365200, Pahal.4G013500, Pahal.1G303750, Pahal.1G119900, Pahal.3G507800, Pahal.2G253800,
Pahal.5G496400, Pahal.4G029400, Pahal.1G427500, Pahal.5G214000

Polyubiquitination (13):
Pahal.1G132900, Pahal.2G127500, Pahal.2G212400, Pahal.3G250900, Pahal.3G397500, Pahal.4G086900, Pahal.5G011500, Pahal.5G049700, Pahal.5G096400, Pahal.6G025300, Pahal.6G248800, Pahal.7G343800, Pahal.9G116450

Receptor regulatory (4):
Pahal.4G302600, Pahal.9G518900, Pahal.9G161800, Pahal.3G483900

MapMan bin: Protein homeostasis > ubiquitin-proteasome system > ubiquitin-fold protein conjugation > ubiquitin conjugation (ubiquitylation)
Identifier: 19.2.2.1
Parent bin: Protein homeostasis > ubiquitin-proteasome system > ubiquitin-fold protein conjugation
Child terms with annotated genes: Protein homeostasis > ubiquitin-proteasome system > ubiquitin-fold protein conjugation > ubiquitin conjugation (ubiquitylation) > ubiquitin-fold protein (UBQ) (8); Protein homeostasis > ubiquitin-proteasome system > ubiquitin-fold protein conjugation > ubiquitin conjugation (ubiquitylation) > ubiquitin-activating E1 protein (UBA) (4); Protein homeostasis > ubiquitin-proteasome system > ubiquitin-fold protein conjugation > ubiquitin conjugation (ubiquitylation) > ubiquitin-conjugating E2 protein (UBC) (16); Protein homeostasis > ubiquitin-proteasome system > ubiquitin-fold protein conjugation > ubiquitin conjugation (ubiquitylation) > ubiquitin-ligase E3 activities (279); Protein homeostasis > ubiquitin-proteasome system > ubiquitin-fold protein conjugation > ubiquitin conjugation (ubiquitylation) > polyubiquitination (13); Protein homeostasis > ubiquitin-proteasome system > ubiquitin-fold protein conjugation > ubiquitin conjugation (ubiquitylation) > ubiquitin receptor regulatory protein (DA1) (4)
